Transport, extracellular in Meiothermus chliarophilus DSM 9957
Subsystem of EMBL GEMs Meiothermus chliarophilus DSM 9957, a genome-scale metabolic model of Meiothermus chliarophilus DSM 9957. It holds 23 reactions and 15 genes.
The model file names no subsystems; reactions are grouped by the subsystem or pathway that their identifiers have in BiGG, VMH, KEGG or MetaCyc, so a group may be only a fragment of its pathway.

- Acetaldehyde [extracellular space] ⇌ Acetaldehyde [cytosol]. Acetaldehyde reversible transport, spontaneous (no gene).
- L-Alanine [extracellular space] + H+ [extracellular space] ⇌ L-Alanine [cytosol] + H+ [cytosol]. L alanine reversible transport via proton symport, encoded by WP_027893992.1.
- L-Alanine [extracellular space] + Sodium [extracellular space] → L-Alanine [cytosol] + Sodium [cytosol]. Alanine-Sodium symporter, encoded by WP_027893992.1.
- Benzoate [extracellular space] ⇌ Benzoate [cytosol]. Benzoate transport (diffusion), spontaneous (no gene).
- CO2 [extracellular space] ⇌ CO2 [cytosol]. CO2 transporter via diffusion, spontaneous (no gene).
- ATP [cytosol] + H2O [cytosol] + Meso-2,6-Diaminoheptanedioate [extracellular space] → Meso-2,6-Diaminoheptanedioate [cytosol] + ADP [cytosol] + H+ [cytosol] + Phosphate [cytosol]. M-diaminopimelic acid ABC transport, no gene assigned.
- H+ [extracellular space] + D-Lactate [extracellular space] ⇌ H+ [cytosol] + D-Lactate [cytosol]. D lactate transport via proton symport, no gene assigned.
- ATP [cytosol] + H2O [cytosol] + Deoxyribose [extracellular space] → ADP [cytosol] + H+ [cytosol] + Phosphate [cytosol] + Deoxyribose [cytosol]. Deoxyribose transport via ABC system, no gene assigned.
- D-Glyceraldehyde [extracellular space] ⇌ D-Glyceraldehyde [cytosol]. Glyceraldehyde facilitated diffusion, encoded by WP_036219690.1.
- Glycerol [cytosol] ⇌ Glycerol [extracellular space]. Glycerol transport via channel, encoded by WP_036219690.1.
- Glycine [extracellular space] + H+ [extracellular space] ⇌ Glycine [cytosol] + H+ [cytosol]. Glycine reversible transport via proton symport, encoded by WP_027893992.1.
- H2O [extracellular space] ⇌ H2O [cytosol]. H2O transport via diffusion, encoded by WP_036219690.1 (can also be spontaneous).
- Hydrogen sulfide [extracellular space] ⇌ Hydrogen sulfide [cytosol]. H2St, spontaneous (no gene).
- H+ [extracellular space] + Potassium [extracellular space] → H+ [cytosol] + Potassium [cytosol]. Potassium reversible transport  via proton symport, encoded by WP_027892294.1 or WP_027893734.1 or WP_027893997.1.
- H+ [extracellular space] + L-Lactate [extracellular space] ⇌ H+ [cytosol] + L-Lactate [cytosol]. L lactate reversible transport via proton symport, encoded by WP_027891247.1.
- ATP [cytosol] + H2O [cytosol] + Maltotetraose [extracellular space] → ADP [cytosol] + H+ [cytosol] + Maltotetraose [cytosol] + Phosphate [cytosol]. Maltotetraose transport via ABC system (EC 3.6.3), encoded by WP_027892461.1 and WP_027892462.1 and WP_036218479.1.
- Sodium [cytosol] + H+ [extracellular space] → H+ [cytosol] + Sodium [extracellular space]. Sodium proton antiporter  HNA is 11, encoded by WP_027891115.1 or WP_027892835.1 or WP_027893952.1 or WP_027894178.1.
- Ammonium [extracellular space] ⇌ Ammonium [cytosol]. Ammonia reversible transport, encoded by WP_027891414.1 (can also be spontaneous).
- O2 [extracellular space] ⇌ O2 [cytosol]. O2 transport  diffusion, spontaneous (no gene).
- Pyridoxine [extracellular space] ⇌ Pyridoxine [cytosol]. Pyridoxine transport via diffusion, no gene assigned.
- H+ [extracellular space] + Pyruvate [extracellular space] ⇌ H+ [cytosol] + Pyruvate [cytosol]. Pyruvate transport in via proton symport, encoded by WP_027891247.1.
- Spermidine [cytosol] + H+ [extracellular space] → H+ [cytosol] + Spermidine [extracellular space]. Spermidine transport out via proton antiport, encoded by WP_084542204.1.
- Urea [extracellular space] ⇌ Urea [cytosol]. Urea transport via facilitate diffusion, encoded by WP_036219690.1.